acyl-[acyl-carrier protein] thioesterase pathway

Organism: Trifolium pratense
Source: RedcloverCyc enzyme list, placed on PMN pathways by enzyme name (computationally predicted pathway/genome database)

Identifier: PWY-5142
Synonyms: acyl-ACP thioesterase pathway; acyl-[acp] thioesterase pathway
Pathway class: Fatty Acid and Lipid Biosynthesis
Linked pathways: a fatty acid -> long-chain fatty acid activation
Evidence in the reference record: computational

Summary (from the reference record of this pathway):
Acyl-ACP thioesterase releases free fatty acids from Acyl-ACPs, synthesized from de novo fatty acid biosynthesis (see fatty acid elongation -- saturated). The reaction terminates fatty acid biosynthesis. In plants, fatty acid biosynthesis occurs in the plastid and thus requires plastid-localized acyl-ACP thioesterases. The main products of acyl-ACP thioesterase are oleate (C18:0) and to a lesser extent palmitate (C16:0) in the vegetative tissues of all plants. The released free fatty acids are re-esterified to coenzyme A in the plastid envelope and exported out of plastid. There are two isoforms of acyl-ACP thioesterase, FatA and FatB. Substrate specificity of these isoforms determines the chain length and level of saturated fatty acids in plants. The highest activity of FatA is with C18:1-ACP. FatA has very low activities towards other acyl-ACPs when compared with C18:1-ACP. FatB has highest activity with C16:0-ACP. It also has significant high activity with C18:1-ACP, followed by C18:0-ACP and C16:1-ACP. Kinetics studies of FatA and FatB indicate that their substrate specificities with different acyl-ACPs came from the Kcat values, rather than from Km. Km values of the two isoforms with different substrates are similar, in the micromolar order. Domain swapping of FatA and FatB indicates the N-terminus of the isoforms determines their substrate specificities[PMID 12061798]. For those plants which predominantly accumulate medium-chain length saturated fatty acids in seeds, they evolved with specialized FatB and/or FatA thioesterases[PMID 11337402]. For example, laurate (12:0) is the predominant seed oil in coconut. Correspondingly, the medium-chain specific acyl-ACP thioesterase activity was detected in coconut seeds.

Reaction steps:
1. an acyl-[acyl-carrier protein] + H2O => a fatty acid + a soluble [acyl-carrier protein] + H+ (EC 3.1.2.14; RXN-7902)
   enzyme: acyl-[acp] thioesterase, encoded by TP57577_TGAC_V2_GENE27953, TP57577_TGAC_V2_GENE38336, TP57577_TGAC_V2_GENE10360, TP57577_TGAC_V2_GENE26759

Genes (4): TP57577_TGAC_V2_GENE27953, TP57577_TGAC_V2_GENE38336, TP57577_TGAC_V2_GENE10360, TP57577_TGAC_V2_GENE26759
